Biosynthesis of various plant secondary metabolites - Campylobacter curvus
KEGG pathway ccv00999
Organism: Campylobacter curvus (Prokaryotes > Bacteria > Campylobacterota > Campylobacter)
Projected from a reference pathway through KEGG orthologs, so not all of it need apply to this organism.
Class: Metabolism > Biosynthesis of other secondary metabolites

## Reactions
L-Methionine => S-Adenosyl-L-methionine. Orthophosphate + Diphosphate + S-Adenosyl-L-methionine <=> ATP + L-Methionine + H2O (R00177, EC 2.5.1.6). Catalysed by S-adenosylmethionine synthetase: metK (CCV52592_0703).
3-Dehydroshikimate => 3,5-Dehydroshikimate. 3-Dehydroshikimate + NADP+ <=> 3,5-Dehydroshikimate + NADPH + H+ (R12885, EC 1.1.1.25). Catalysed by shikimate dehydrogenase: aroE (CCV52592_1353).
